A KEGG organism pathway
Organism: Chelonoidis abingdonii (Abingdon island giant tortoise) (Eukaryotes > Animals > Reptiles > Testudines)
The steps and any description are KEGG's general ones. This genome's genes are matched to them by orthology.

[Genes]
TNFRSF14 (116815397): tumor necrosis factor receptor superfamily member 14 isoform X1 [K05152]
116817065: paired immunoglobulin-like type 2 receptor [K15411]
NECTIN2 (116819083): nectin-2 isoform X1 [K06531]
NECTIN1 (116824827): nectin-1 isoform X1 [K06081]
ITGA5 (116828451): integrin alpha-5 isoform X1 [K06484]
IDE (116832421): insulin-degrading enzyme isoform X1 [K01408; EC 3.4.24.56]
IGF2R (116832453): cation-independent mannose-6-phosphate receptor [K06564]
ITGB3 (116839510): integrin beta-3 isoform X1 [K06493]

This pathway is Virion - Herpesvirus - Chelonoidis abingdonii (Abingdon island giant tortoise).
KEGG pathway cabi03266
Class: Genetic Information Processing > Information processing in viruses

[Related pathways]
Herpes simplex virus 1 infection
